L-cysteine biosynthesis in Paenibacillus catalpae

Class: Amino-acid biosynthesis. Proteins placed by automatic annotation (unreviewed entries).

Sub-pathway: L-cysteine from L-serine
Step 1 of 2: serine O-acetyltransferase (EC 2.3.1.30). Genes: SAMN05216378_5976 (A0A1I2HUB0)
  L-serine + acetyl-CoA = O-acetyl-L-serine + CoA [RHEA:24560]
Step 2 of 2: cysteine synthase (EC 2.5.1.47). Genes: SAMN05216378_2565 (A0A1I1YB92), SAMN05216378_3226 (A0A1I2AT63), SAMN05216378_5946 (A0A1I2HU59)
  O-acetyl-L-serine + hydrogen sulfide = L-cysteine + acetate [RHEA:14829]
